Nitrogen metabolism - Alicyclobacillus cycloheptanicus
KEGG pathway acyc00910
Organism: Alicyclobacillus cycloheptanicus (Prokaryotes > Bacteria > Bacilli > Alicyclobacillus)
The steps and any description are KEGG's general ones. This genome's genes are matched to them by orthology.
Class: Metabolism > Energy metabolism

The biological process of the nitrogen cycle is a complex interplay among different microorganisms catalyzing different reactions, where nitrogen is found in various oxidation states ranging from +5 in nitrate to -3 in ammonia. The core nitrogen cycle involves four reduction pathways and two oxidation pathways. Nitrogen fixation is the process of reducing atmospheric molecular nitrogen to ammonia, a biologically useful reduced form incorporated into amino acids and other vital compounds. The ability of fixing atmospheric nitrogen by the nitrogenase enzyme complex is present in restricted prokaryotes (diazotrophs). The other reduction pathways are assimilatory nitrate reduction and dissimilatory nitrate reduction both for conversion to ammonia, and denitrification. Denitrification is a respiration in which nitrate or nitrite is reduced as a terminal electron acceptor under low oxygen or anoxic conditions, producing gaseous nitrogen compounds (N2, NO and N2O) to the atmosphere. The two oxidation pathways are nitrification and anaerobic ammonium oxidation (anammox). Nitrification is the oxidation of ammonia (NH3) with oxygen into nitrite followed by the oxidation of nitrite into nitrate. The first step is performed by ammonia-oxidizing microorganisms (e.g., Nitrosomonas and Nitrosococcus) and the second step by nitrite-oxidizing microorganisms (e.g., Nitrobacter). Anammox is a biochemical process of oxidizing ammonium (NH4+) into dinitrogen gas (N2) using nitrite as an electron acceptor. It occurs in the anammoxosome, a membrane bound compartment inside the cytoplasm, of anammox bacteria (e.g., Planctomycetes).

## Reactions
  Nitrite => Nitric oxide. Nitric oxide + H2O + Ferricytochrome c <=> Nitrite + Ferrocytochrome c + H+ (R00783, EC 1.7.2.1). Catalysed by nitrite reductase (NO-forming): JI721_14380.
  Nitrite => Nitric oxide. Nitric oxide + H2O + Oxidized azurin <=> Nitrite + Reduced azurin + H+ (R00785, EC 1.7.2.1). Catalysed by nitrite reductase (NO-forming): JI721_14380.
  Ammonia => L-Glutamine. ATP + L-Glutamate + Ammonia <=> ADP + Orthophosphate + L-Glutamine (R00253, EC 6.3.1.2). Catalysed by glutamine synthetase: JI721_01415, glnA (JI721_08320), glnA (JI721_16910), glnA (JI721_17000).
  L-Glutamate <=> Ammonia. L-Glutamate + NAD+ + H2O <=> 2-Oxoglutarate + Ammonia + NADH + H+ (R00243, EC 1.4.1.2). Catalysed by glutamate dehydrogenase: JI721_00875, JI721_16155.
  L-Glutamate <=> Ammonia. L-Glutamate + NADP+ + H2O <=> 2-Oxoglutarate + Ammonia + NADPH + H+ (R00248, EC 1.4.1.13). Catalysed by glutamate synthase (NADPH) large chain: JI721_01710.
  L-Glutamine => L-Glutamate. 2 L-Glutamate + NADP+ <=> L-Glutamine + 2-Oxoglutarate + NADPH + H+ (R00114, EC 1.4.1.13). Catalysed by glutamate synthase (NADPH) large chain: JI721_01710.
